Organism: Malus domestica
Source: MapMan bin assignment (PLAZA 5.0)

Genes assigned to this bin (2):
- MD07G1131500
- MD01G1071200

MapMan bin: Vesicle trafficking > exocytic trafficking > Exocyst complex > component SEC10
Identifier: 22.5.1.6
Parent bin: Vesicle trafficking > exocytic trafficking > Exocyst complex
